L-isoleucine biosynthesis in Mycolicibacterium fallax

Class: Amino-acid biosynthesis. Proteins placed by automatic annotation (unreviewed entries).

Sub-pathway: 2-oxobutanoate from L-threonine
Step 1 of 1: threonine ammonia-lyase (EC 4.3.1.19). Genes: ilvA (AWC04_15490, A0A1X1R7G1)
  L-threonine = 2-oxobutanoate + NH4(+) [RHEA:22108]

Sub-pathway: L-isoleucine from 2-oxobutanoate
Step 1 of 4: acetolactate synthase (EC 2.2.1.6). Genes: AWC04_19790 (A0A1X1QWG4), AWC04_04790 (A0A1X1RI69), AWC04_04785 (A0A1X1RID8)
  2 pyruvate + H(+) = (2S)-2-acetolactate + CO2 [RHEA:25249]
Step 2 of 4: ketol-acid reductoisomerase (NADP(+)) (EC 1.1.1.86); ketol-acid reductoisomerase [NAD(P)(+)] (EC 1.1.1.383). Genes: ilvC (AWC04_04795, A0A1X1RI73)
  (2R)-2,3-dihydroxy-3-methylbutanoate + NADP(+) = (2S)-2-acetolactate + NADPH + H(+) [RHEA:22068]
  (2R,3R)-2,3-dihydroxy-3-methylpentanoate + NADP(+) = (S)-2-ethyl-2-hydroxy-3-oxobutanoate + NADPH + H(+) [RHEA:13493]
Step 3 of 4: dihydroxy-acid dehydratase (EC 4.2.1.9). Genes: ilvD (AWC04_00965, A0A1X1RNI4)
  (2R)-2,3-dihydroxy-3-methylbutanoate = 3-methyl-2-oxobutanoate + H2O [RHEA:24809]
  (2R,3R)-2,3-dihydroxy-3-methylpentanoate = (S)-3-methyl-2-oxopentanoate + H2O [RHEA:27694]
Step 4 of 4: branched-chain-amino-acid transaminase (EC 2.6.1.42). Genes: AWC04_00570 (A0A1X1QVQ1)
  L-isoleucine + 2-oxoglutarate = (S)-3-methyl-2-oxopentanoate + L-glutamate [RHEA:24801]
  L-leucine + 2-oxoglutarate = 4-methyl-2-oxopentanoate + L-glutamate [RHEA:18321]
  L-valine + 2-oxoglutarate = 3-methyl-2-oxobutanoate + L-glutamate [RHEA:24813]
